Clusters of the STRING functional association network
Organism: Oryzias latipes

Mixed, incl. NAD:arginine ADP-ribosyltransferase, and GOLM1/CASC4 family: emd, casc4, LOC101168233, urb2, LOC101172374, cep95, nckap5l, H2MTV1_ORYLA, LOC101159209, ENSORLP00000032175, ENSORLP00000034926, ENSORLP00000035803, LOC105357076
Mixed, incl. GOLM1/CASC4 family, and FMR1-interacting protein 2: casc4, LOC101172374, nckap5l, LOC101159209, ENSORLP00000032175
Mixed, incl. SLAIN motif-containing family, and Domain in meprin, A5, receptor protein tyrosine phosphatase mu (and others): LOC101162196, LOC101172483, LOC101166636, si:ch211-106h4.4, LOC105356216, ENSORLP00000045945
Mixed, incl. Secondary active sulfate transmembrane transporter activity, and HECTD4: slc13a1, slc12a3, CNNM3, SLC15A1, LOC101175009, H2LE16_ORYLA, LOC101171246, LOC101175040, LOC101162048, rh50, LOC101169059, LOC101167147, Hectd4, slc26a3, LOC101165429, LOC101159200, LOC101158859, LOC101173137, slc26a5, LOC101156549, LOC101158870, clcn3, LOC101155595, ENSORLP00000029936, ANO1, ENSORLP00000030848, ENSORLP00000031118, ENSORLP00000031350, ENSORLP00000031991, ENSORLP00000032486, ENSORLP00000032530, LOC101173596, ENSORLP00000033444, ano1, ENSORLP00000034243, cnnm2, ENSORLP00000034613, slc41a1, LOC111947895, LOC110015630, LOC111947911, ENSORLP00000036659, ENSORLP00000036691, ENSORLP00000037694, ENSORLP00000037862, ENSORLP00000038209, ENSORLP00000039187, LOC101167104, LOC101167237, rhcg, ENSORLP00000040644, irf5, slc26a6, ENSORLP00000042986, slc26a2, slc26a11, ENSORLP00000045505, ENSORLP00000045669
Mixed, incl. Multifunctional anion exchangers, and HECTD4: SLC15A1, LOC101171246, LOC101162048, Hectd4, LOC101156549, LOC101155595, ENSORLP00000029936, ANO1, ENSORLP00000030848, ENSORLP00000031118, ENSORLP00000031350, ENSORLP00000031991, ENSORLP00000032486, ENSORLP00000032530, LOC101173596, ano1, ENSORLP00000034243, ENSORLP00000034613, LOC111947895, LOC110015630, LOC111947911, ENSORLP00000036659, ENSORLP00000036691, ENSORLP00000037694, ENSORLP00000037862, ENSORLP00000038209, ENSORLP00000039187, ENSORLP00000040644, irf5, slc26a6, slc26a11, ENSORLP00000045505, ENSORLP00000045669
Mixed, incl. Multifunctional anion exchangers, and HECTD4: SLC15A1, LOC101171246, LOC101162048, Hectd4, LOC101156549, LOC101155595, ANO1, ENSORLP00000032486, LOC101173596, ano1, ENSORLP00000034243, ENSORLP00000034613, LOC111947895, LOC110015630, LOC111947911, ENSORLP00000036691, ENSORLP00000038209, ENSORLP00000039187, ENSORLP00000040644, irf5, slc26a6, slc26a11, ENSORLP00000045505
Multifunctional anion exchangers, and HECTD4: SLC15A1, LOC101171246, LOC101162048, Hectd4, LOC101156549, LOC101155595, ANO1, ENSORLP00000032486, LOC101173596, ano1, ENSORLP00000034243, ENSORLP00000034613, LOC111947895, LOC110015630, LOC111947911, irf5, slc26a6, slc26a11
Mixed, incl. Sulphate anion transporter, conserved site, and Leukotriene B4 receptor: LOC101162048, LOC101156549, LOC101155595, LOC101173596, ano1, irf5
HECTD4: Hectd4, ENSORLP00000032486, LOC111947895, LOC110015630, LOC111947911
Alkylated DNA repair protein AlkB, homologue 8, N-terminal: ENSORLP00000029936, ENSORLP00000031118, ENSORLP00000031991, ENSORLP00000032530, ENSORLP00000036659
Mixed, incl. Bicarbonate transport, and CBS domain: slc13a1, slc12a3, CNNM3, LOC101175009, H2LE16_ORYLA, LOC101175040, rh50, LOC101169059, LOC101167147, slc26a3, LOC101165429, LOC101159200, LOC101158859, LOC101173137, slc26a5, LOC101158870, clcn3, cnnm2, slc41a1, LOC101167104, LOC101167237, rhcg, slc26a2
Mixed, incl. Secondary active sulfate transmembrane transporter activity, and CBS domain: slc13a1, slc12a3, CNNM3, LOC101175009, LOC101175040, LOC101159200, LOC101158859, LOC101173137, LOC101158870, cnnm2, slc41a1, slc26a2
Mixed, incl. CBS domain, and Na+/Pi-cotransporter: CNNM3, LOC101159200, LOC101173137, LOC101158870, cnnm2, slc41a1
Ammonium Transporter Family, and Oxalate transport: rh50, LOC101169059, slc26a3, slc26a5, rhcg
Interleukin-7 signaling, and Short-term memory: gpr101, enc1, ficd, svep1, zic1, gpr85, cdan1, rag1, rag2, ptchd1, LOC101157748, matn4, plag1, ENSORLP00000026391, ENSORLP00000027057, ENSORLP00000027344, ENSORLP00000028171, ENSORLP00000028904, ENSORLP00000029046, ENSORLP00000029868, ENSORLP00000029921, tp53i11, ENSORLP00000031705, ENSORLP00000032100, ENSORLP00000032226, ENSORLP00000032944, ENSORLP00000033059, plagl2, ENSORLP00000033720, cmc2, ENSORLP00000035639, ENSORLP00000037336, ENSORLP00000037475, ENSORLP00000038600, ENSORLP00000039259, ENSORLP00000039553, ENSORLP00000042339, ENSORLP00000042484, PRDM15, ENSORLP00000045263, cmc4, ENSORLP00000045863, ENSORLP00000045962
Interleukin-7 signaling, and Short-term memory: gpr101, enc1, ficd, svep1, zic1, gpr85, cdan1, rag1, rag2, ptchd1, LOC101157748, matn4, plag1, ENSORLP00000026391, ENSORLP00000027344, ENSORLP00000028171, ENSORLP00000028904, ENSORLP00000029046, ENSORLP00000029868, ENSORLP00000029921, tp53i11, ENSORLP00000031705, ENSORLP00000032100, ENSORLP00000032226, ENSORLP00000032944, ENSORLP00000033059, plagl2, ENSORLP00000033720, cmc2, ENSORLP00000037336, ENSORLP00000039259, ENSORLP00000039553, ENSORLP00000042339, ENSORLP00000042484, PRDM15, ENSORLP00000045263, cmc4, ENSORLP00000045863
Mixed, incl. Interleukin-7 signaling, and Short-term memory: gpr101, enc1, ficd, svep1, zic1, gpr85, cdan1, rag1, rag2, ptchd1, LOC101157748, matn4, plag1, ENSORLP00000027344, ENSORLP00000028171, ENSORLP00000028904, ENSORLP00000029046, ENSORLP00000029921, tp53i11, ENSORLP00000031705, ENSORLP00000032100, ENSORLP00000032944, ENSORLP00000033059, plagl2, ENSORLP00000033720, cmc2, ENSORLP00000037336, ENSORLP00000039259, ENSORLP00000039553, ENSORLP00000042339, PRDM15, cmc4, ENSORLP00000045863
Mixed, incl. Interleukin-7 signaling, and Short-term memory: gpr101, enc1, ficd, svep1, zic1, gpr85, cdan1, rag1, rag2, ptchd1, LOC101157748, matn4, plag1, ENSORLP00000027344, ENSORLP00000028904, ENSORLP00000029046, ENSORLP00000029921, tp53i11, ENSORLP00000032944, plagl2, ENSORLP00000033720, cmc2, ENSORLP00000037336, ENSORLP00000039553, ENSORLP00000042339, PRDM15, cmc4, ENSORLP00000045863
Mostly uncharacterized, incl. DNA recombinase complex, and Short-term memory: gpr101, enc1, ficd, svep1, zic1, gpr85, cdan1, rag1, rag2, ptchd1, LOC101157748, matn4, plag1, ENSORLP00000027344, ENSORLP00000029046, tp53i11, plagl2, cmc2, ENSORLP00000037336, ENSORLP00000042339, PRDM15, cmc4, ENSORLP00000045863
Mixed, incl. DNA recombinase complex, and Short-term memory: gpr101, enc1, ficd, svep1, zic1, gpr85, cdan1, rag1, rag2, ptchd1, LOC101157748, matn4, plag1, tp53i11, plagl2, cmc2, PRDM15, cmc4
Proteasome complex: psmd13, LOC101157953, psma1, psmb4, psma4, psmd8, psmd14, ubfd1, psmd5, psmc5, psmd9, psma2, psme1, psmb9, psmb9-like, zfand4, psmd1, psmd6, LOC101155046, psmd2, LOC101173089, psmb2, psma3, psmd7, psmc3, psmb1, katnal2, H2M970_ORYLA, ubc, psme2, LOC101171004, psmc6, psmc1, psma5, psmc4, usp14, LOC101158678, LOC101174330, LOC101175629, psme3, LOC111948194, mpnd, psmc2, psmd12, ENSORLP00000033333, psmd10, psma8, psmb3, ublcp1, LOC111949049, psmb7, LOC101174707, uchl5, psmd3, LOC101162259, psmb8
Mixed, incl. DNA recombinase complex, and Short-term memory: gpr101, enc1, ficd, svep1, zic1, gpr85, rag1, rag2, ptchd1, LOC101157748, matn4, plag1, plagl2
Mixed, incl. DNA recombinase complex, and Protein adenylylation: enc1, ficd, gpr85, rag1, rag2, ptchd1, plagl2
Mixed, incl. Cytochrome c oxidase biogenesis protein Cmc1-like, and Regulation of stem cell division: cdan1, tp53i11, cmc2, PRDM15, cmc4
Proteasome, and Ubiquitin conserved site: psmd13, LOC101157953, psma1, psmb4, psma4, psmd8, psmd14, ubfd1, psmd5, psmc5, psma2, psmb9, psmb9-like, zfand4, psmd1, psmd6, LOC101155046, psmd2, LOC101173089, psmb2, psma3, psmd7, psmc3, psmb1, katnal2, H2M970_ORYLA, ubc, LOC101171004, psmc6, psmc1, psma5, psmc4, usp14, LOC101158678, LOC101174330, LOC101175629, LOC111948194, mpnd, psmc2, psmd12, ENSORLP00000033333, psma8, psmb3, ublcp1, LOC111949049, psmb7, LOC101174707, psmd3, LOC101162259, psmb8
Proteasome: psmd13, LOC101157953, psma1, psmb4, psma4, psmd8, psmd14, psmc5, psma2, psmb9, psmb9-like, psmd1, psmd6, LOC101155046, psmd2, LOC101173089, psmb2, psma3, psmd7, psmc3, psmb1, ubc, psmc6, psmc1, psma5, psmc4, usp14, LOC101158678, LOC101174330, LOC101175629, LOC111948194, mpnd, psmc2, psmd12, ENSORLP00000033333, psma8, psmb3, LOC111949049, psmb7, LOC101174707, psmd3, LOC101162259, psmb8
Proteasome: psmd13, LOC101157953, psma1, psmb4, psma4, psmd8, psmd14, psmc5, psma2, psmb9, psmb9-like, psmd1, psmd6, LOC101155046, psmd2, LOC101173089, psmb2, psma3, psmd7, psmc3, psmb1, psmc6, psmc1, psma5, psmc4, LOC101158678, LOC101174330, LOC111948194, psmc2, psmd12, psma8, psmb3, LOC111949049, psmb7, LOC101174707, psmd3, LOC101162259, psmb8
Alkylated DNA repair protein AlkB, homologue 8, N-terminal, and Reverse transcriptase domain: ENSORLP00000028508, ENSORLP00000033694, ENSORLP00000038102, ENSORLP00000040851, ENSORLP00000043336
Proteasome: psmd13, LOC101157953, psma1, psmb4, psma4, psmd8, psmd14, psmc5, psma2, psmb9-like, psmd1, psmd6, psmd2, LOC101173089, psmb2, psma3, psmd7, psmc3, psmb1, psmc6, psmc1, psma5, psmc4, LOC101174330, psmc2, psmd12, psma8, psmb3, LOC111949049, psmb7, LOC101174707, psmd3, LOC101162259
BRCA1-A complex: babam1, Brcc3, H2MR45_ORYLA, babam2, ENSORLP00000026921, ENSORLP00000027128, ENSORLP00000027695, ENSORLP00000027785, ENSORLP00000027842, ENSORLP00000027985, ENSORLP00000028101, ENSORLP00000028582, ENSORLP00000029266, ENSORLP00000029565, ENSORLP00000030024, ENSORLP00000031530, ENSORLP00000031965, ENSORLP00000032316, ENSORLP00000032367, ENSORLP00000032466, ENSORLP00000033437, ENSORLP00000033822, ENSORLP00000034408, ENSORLP00000034633, ENSORLP00000034640, abraxas2, ENSORLP00000035066, ENSORLP00000035375, ENSORLP00000035462, ENSORLP00000035835, ENSORLP00000035982, ENSORLP00000036193, ENSORLP00000037031, ENSORLP00000037248, ENSORLP00000037314, ENSORLP00000037357, ENSORLP00000037754, ENSORLP00000038056, ENSORLP00000038728, ENSORLP00000039194, ENSORLP00000039392, uimc1, ENSORLP00000039950, ENSORLP00000040440, ENSORLP00000041309, ENSORLP00000041490, ENSORLP00000041753, ENSORLP00000041938, ENSORLP00000042402, ENSORLP00000042904, ENSORLP00000042990, ENSORLP00000043225, ENSORLP00000043737, ENSORLP00000043739, ENSORLP00000044186, ENSORLP00000044443, ENSORLP00000044831, abraxas1, ENSORLP00000045767, ENSORLP00000045944
BRCA1-A complex: babam1, Brcc3, H2MR45_ORYLA, babam2, ENSORLP00000026921, ENSORLP00000027128, ENSORLP00000027695, ENSORLP00000027785, ENSORLP00000027842, ENSORLP00000027985, ENSORLP00000028101, ENSORLP00000028582, ENSORLP00000029266, ENSORLP00000029565, ENSORLP00000030024, ENSORLP00000031530, ENSORLP00000031965, ENSORLP00000032316, ENSORLP00000032367, ENSORLP00000033437, ENSORLP00000033822, ENSORLP00000034408, ENSORLP00000034640, abraxas2, ENSORLP00000035066, ENSORLP00000035375, ENSORLP00000035462, ENSORLP00000035982, ENSORLP00000036193, ENSORLP00000037031, ENSORLP00000037248, ENSORLP00000037314, ENSORLP00000037357, ENSORLP00000037754, ENSORLP00000038056, ENSORLP00000038728, ENSORLP00000039194, ENSORLP00000039392, uimc1, ENSORLP00000039950, ENSORLP00000040440, ENSORLP00000041309, ENSORLP00000041490, ENSORLP00000041753, ENSORLP00000041938, ENSORLP00000042904, ENSORLP00000042990, ENSORLP00000043225, ENSORLP00000043737, ENSORLP00000044186, ENSORLP00000044443, ENSORLP00000044831, abraxas1, ENSORLP00000045767, ENSORLP00000045944
BRCA1-A complex: babam1, Brcc3, H2MR45_ORYLA, babam2, ENSORLP00000027128, ENSORLP00000027695, ENSORLP00000027785, ENSORLP00000027842, ENSORLP00000027985, ENSORLP00000028101, ENSORLP00000028582, ENSORLP00000029266, ENSORLP00000029565, ENSORLP00000030024, ENSORLP00000031530, ENSORLP00000031965, ENSORLP00000032367, ENSORLP00000033437, ENSORLP00000033822, ENSORLP00000034408, ENSORLP00000034640, abraxas2, ENSORLP00000035066, ENSORLP00000035375, ENSORLP00000035462, ENSORLP00000035982, ENSORLP00000036193, ENSORLP00000037248, ENSORLP00000037314, ENSORLP00000037357, ENSORLP00000037754, ENSORLP00000038056, ENSORLP00000038728, ENSORLP00000039392, uimc1, ENSORLP00000039950, ENSORLP00000040440, ENSORLP00000041309, ENSORLP00000041490, ENSORLP00000041753, ENSORLP00000041938, ENSORLP00000043225, ENSORLP00000043737, ENSORLP00000044186, ENSORLP00000044831, abraxas1, ENSORLP00000045767, ENSORLP00000045944
BRCA1-A complex: babam1, Brcc3, H2MR45_ORYLA, babam2, ENSORLP00000027128, ENSORLP00000027785, ENSORLP00000027842, ENSORLP00000027985, ENSORLP00000028101, ENSORLP00000028582, ENSORLP00000029266, ENSORLP00000029565, ENSORLP00000030024, ENSORLP00000031530, ENSORLP00000031965, ENSORLP00000033437, ENSORLP00000033822, ENSORLP00000034408, ENSORLP00000034640, abraxas2, ENSORLP00000035066, ENSORLP00000035375, ENSORLP00000035462, ENSORLP00000035982, ENSORLP00000036193, ENSORLP00000037248, ENSORLP00000037314, ENSORLP00000037357, ENSORLP00000037754, ENSORLP00000038056, ENSORLP00000038728, ENSORLP00000039392, uimc1, ENSORLP00000040440, ENSORLP00000041309, ENSORLP00000041753, ENSORLP00000041938, ENSORLP00000043225, ENSORLP00000043737, ENSORLP00000044186, abraxas1, ENSORLP00000045767, ENSORLP00000045944
BRCA1-A complex: babam1, Brcc3, babam2, ENSORLP00000027128, ENSORLP00000027785, ENSORLP00000027842, ENSORLP00000027985, ENSORLP00000028101, ENSORLP00000028582, ENSORLP00000029266, ENSORLP00000029565, ENSORLP00000030024, ENSORLP00000031530, ENSORLP00000031965, ENSORLP00000033822, ENSORLP00000034408, ENSORLP00000034640, abraxas2, ENSORLP00000035375, ENSORLP00000035462, ENSORLP00000035982, ENSORLP00000036193, ENSORLP00000037248, ENSORLP00000037314, ENSORLP00000037754, ENSORLP00000038056, ENSORLP00000038728, ENSORLP00000039392, uimc1, ENSORLP00000040440, ENSORLP00000041309, ENSORLP00000041753, ENSORLP00000041938, ENSORLP00000043225, ENSORLP00000043737, ENSORLP00000044186, abraxas1, ENSORLP00000045944
Histone H2A K63-linked deubiquitination, and BRISC complex: babam1, Brcc3, babam2, ENSORLP00000027128, ENSORLP00000027785, ENSORLP00000027842, ENSORLP00000027985, ENSORLP00000028101, ENSORLP00000028582, ENSORLP00000029266, ENSORLP00000030024, ENSORLP00000031530, ENSORLP00000031965, ENSORLP00000033822, ENSORLP00000034408, abraxas2, ENSORLP00000035375, ENSORLP00000035462, ENSORLP00000035982, ENSORLP00000037248, ENSORLP00000037754, ENSORLP00000038056, ENSORLP00000039392, uimc1, ENSORLP00000040440, ENSORLP00000041309, ENSORLP00000041938, ENSORLP00000043225, ENSORLP00000043737, ENSORLP00000044186, abraxas1
Histone H2A K63-linked deubiquitination, and BRISC complex: babam1, Brcc3, babam2, ENSORLP00000027785, ENSORLP00000027842, ENSORLP00000027985, ENSORLP00000028101, ENSORLP00000028582, ENSORLP00000029266, ENSORLP00000030024, ENSORLP00000031530, ENSORLP00000031965, abraxas2, ENSORLP00000035375, ENSORLP00000037248, ENSORLP00000037754, ENSORLP00000039392, uimc1, ENSORLP00000040440, ENSORLP00000041309, ENSORLP00000041938, ENSORLP00000043225, ENSORLP00000043737, ENSORLP00000044186, abraxas1
Histone H2A K63-linked deubiquitination, and BRISC complex: babam1, Brcc3, babam2, ENSORLP00000027842, ENSORLP00000027985, ENSORLP00000028101, ENSORLP00000028582, ENSORLP00000029266, ENSORLP00000030024, ENSORLP00000031530, ENSORLP00000031965, abraxas2, ENSORLP00000037754, ENSORLP00000039392, uimc1, ENSORLP00000040440, ENSORLP00000041309, ENSORLP00000041938, ENSORLP00000043225, abraxas1
BRISC complex, and Reverse transcriptase zinc-binding domain: babam1, Brcc3, babam2, ENSORLP00000028101, ENSORLP00000028582, ENSORLP00000029266, ENSORLP00000030024, ENSORLP00000031530, ENSORLP00000031965, abraxas2, ENSORLP00000039392, uimc1, ENSORLP00000040440, ENSORLP00000041938, abraxas1
Proteasome: psmd13, psma1, psmb4, psma4, psmd8, psmd14, psmc5, psma2, psmd1, psmd6, psmd2, psmb2, psma3, psmd7, psmc3, psmb1, psmc6, psmc1, psma5, psmc4, psmc2, psmd12, psma8, psmb3, psmd3
Mixed, incl. BRISC complex, and FAM175 family: babam1, Brcc3, babam2, ENSORLP00000028101, ENSORLP00000028582, abraxas2, ENSORLP00000039392, uimc1, ENSORLP00000040440, abraxas1
